One subsystem of 131111.13 (emmamglass/PATHGENN), a genome-scale metabolic model of Schaalia turicensis: 8 reactions and 8 genes.
The model file names no subsystems; reactions are grouped by the subsystem or pathway that their identifiers have in BiGG, VMH, KEGG or MetaCyc, so a group may be only a fragment of its pathway.
The model names genes by KEGG entries, such as soo:FBF35_05545. These are probably homologs, not this organism's own genes.

- Palmitate + ATP + CoA => AMP + Palmitoyl-CoA + PPi + H+ in the cytosol. Acyl-Coenzyme A Ligase (EC 6.2.1.3), encoded by soo:FBF35_05545 or amy:ADJ76_02025 or sci:B446_03290 or soo:FBF35_05540 or soo:FBF35_03915.
- R-3-hydroxypalmitoyl-acyl-carrierprotein- + NADP + 2 H+ <=> 3-oxohexadecanoyl-acp + NADPH in the cytosol. (3R)-3-Hydroxypalmitoyl-[acyl-carrier-protein]:NADP+ oxidoreductase (EC 1.1.1.100, 2.3.1.85, 2.3.1.86), encoded by lfa:LFA_3654 or dwd:DSCW_59070 or bay:RBAM_018710.
- D-3-Hydroxydodecanoyl-[acp] + NADP <=> 3-oxododecanoyl-acp + NADPH in the cytosol. 3-Oxo-Dodecanoyl-[Acyl-Carrier Protein] Reductase (EC 1.1.1.100, 2.3.1.85, 2.3.1.86), encoded by lfa:LFA_3654 or dwd:DSCW_59070 or bay:RBAM_018710.
- (R)-3-Hydroxydecanoyl-[acyl-carrier protein] + NADP <=> 3-oxodecanoyl-acp + NADPH + H+ in the cytosol. (3R)-3-Hydroxydecanoyl-[acyl-carrier-protein]:NADP+ oxidoreductase (EC 1.1.1.100, 2.3.1.85, 2.3.1.86), encoded by lfa:LFA_3654 or dwd:DSCW_59070 or bay:RBAM_018710.
- (R)-3-Hydroxybutanoyl-[acyl-carrier protein] + NADP <=> Acetoacetyl-ACP + NADPH in the cytosol. (3R)-3-Hydroxybutanoyl-[acyl-carrier protein]:NADP+ oxidoreductase (EC 1.1.1.100, 2.3.1.85, 2.3.1.86), encoded by lfa:LFA_3654 or dwd:DSCW_59070 or bay:RBAM_018710.
- HMA + NADP <=> 3-oxotetradecanoyl-acp + NADPH in the cytosol. 3-Oxo-Meristoyl-[Acyl-Carrier Protein] Reductase (EC 1.1.1.100, 2.3.1.85, 2.3.1.86), encoded by lfa:LFA_3654 or dwd:DSCW_59070 or bay:RBAM_018710.
- (R)-3-Hydroxyoctanoyl-[acyl-carrier protein] + NADP <=> 3-oxooctanoyl-acp + NADPH + H+ in the cytosol. (3R)-3-Hydroxyoctanoyl-[acyl-carrier-protein]:NADP+ oxidoreductase (EC 1.1.1.100, 2.3.1.85, 2.3.1.86), encoded by lfa:LFA_3654 or dwd:DSCW_59070 or bay:RBAM_018710.
- D-3-Hydroxyhexanoyl-[acp] + NADP <=> 3-Oxohexanoyl-[acp] + NADPH in the cytosol. 3-Hydroxyhexanoyl-[Acyl-Carrier Protein] Reductase (EC 1.1.1.100, 2.3.1.85, 2.3.1.86), encoded by lfa:LFA_3654 or dwd:DSCW_59070 or bay:RBAM_018710.

Subsystem: Fatty acid biosynthesis